Reactions with no subsystem in Clostridium polynesiense MS1
Subsystem of AGORA2 Clostridium polynesiense MS1, a genome-scale metabolic model of Clostridium polynesiense MS1, version 2.01. It holds 5 reactions and 3 genes.

1. ATP synthase (four protons for one ATP), EC 3.6.3.14
   ADP [cytosol] + 4 H+ [extracellular space] + phosphate [cytosol] => ATP [cytosol] + H2O [cytosol] + 3 H+ [cytosol]

2. NADH dehydrogenase (menaquinone-8 & 0 protons), EC 1.6.5.3
   H+ + Menaquinone 8 + NADH => Menaquinol 8 + NAD+  (cytosol)
   Genes: TA89_RS00950 or TA89_RS02440 or TA89_RS17240

3. NADH dehydrogenase (ubiquinone-8 ), EC 1.6.5.3
   H+ + NADH + Ubiquinone-8 => NAD+ + Ubiquinol-8  (cytosol)
   Genes: TA89_RS00950 or TA89_RS02440 or TA89_RS17240

4. NADH dehydrogenase (demethylmenaquinone-8 & 0 protons), EC 1.6.5.3
   2-Demethylmenaquinone 8 + H+ + NADH => 2-Demethylmenaquinol 8 + NAD+  (cytosol)
   Genes: TA89_RS17240 or TA89_RS02440 or TA89_RS00950

5. bio1
   0.0079397 10-Formyltetrahydrofolate + 0.0079397 2-Demethylmenaquinone 8 + 0.0079397 5-Methyltetrahydrofolate + 0.0079397 acyl carrier protein + 0.0018061 Peptidoglycan polymer (n subunits) + 0.0079397 Adenosylcobalamin + 0.0018061 Anteisoheptadecanoyllipoteichoic acid (n=24), linked, unsubstituted + 0.0018061 Anteisoheptadecanoyllipoteichoic acid (n=24), linked, N-acetyl-D-glucosamine + 0.0018061 Anteisoheptadecanoyllipoteichoic acid (n=24), linked, D-alanine substituted + 0.0018061 Anteisoheptadecanoyllipoteichoic acid (n=24), linked, glucose substituted + 0.26756 L-alanine + 0.0079397 S-Adenosyl-L-methionine + 0.1934 L-arginine + 0.14833 L-asparagine + 0.14833 L-aspartate + 41.2914 ATP + 0.0079397 calcium(2+) + 0.0079397 Chloride + 0.0085871 cardiolipin (tetraoctadecanoyl, n-C18:0) + 0.0085871 cardiolipin (14-methyl-hexadecanoyl, anteiso-C17) + 0.0085871 cardiolipin (15-methyl-hexadecanoyl, iso-C17) + 0.0079397 CoA + 0.0079397 Co2+ + 0.026124 CTP + 0.0079397 Cu2+ + 0.056954 L-cysteine + 0.017739 dATP + 0.0091385 dCTP + 0.0091385 dGTP + DNA replication + 0.017739 dTTP + 0.0079397 FAD + 0.0079397 Fe2+ + 0.0079397 Fe3+ + 0.261 L-glutamine + 0.261 L-glutamate + 0.40933 Glycine + 0.0018061 glycerol teichoic acid (n=45), linked, unsubstituted + 0.0018061 glycerol teichoic acid (n=45), linked, D-ala substituted + 0.0018061 glycerol teichoic acid (n=45), linked, glucose substituted + 0.0079397 Reduced glutathione + 0.042403 GTP + 41.257 H+ + 0.081948 L-histidine + 0.0018061 Isoheptadecanoyllipoteichoic acid (n=24), linked, unsubstituted + 0.0018061 Isoheptadecanoyllipoteichoic acid (n=24), linked, N-acetyl-D-glucosamine + 0.0018061 Isoheptadecanoyllipoteichoic acid (n=24), linked, D-alanine substituted + 0.0018061 Isoheptadecanoyllipoteichoic acid (n=24), linked, glucose substituted + 0.27043 L-isoleucine + 0.0079397 potassium + 0.34746 L-leucine + 0.3237 L-lysine + 0.1135 L-methionine + 0.0079397 magnesium + 0.0079397 Mn2+ + 0.0079397 Menaquinone 8 + 0.0079397 NAD+ + 0.0079397 NADP+ + 0.0085871 phosphatidylethanolamine (dioctadecanoyl, n-C18:0) + 0.0085871 Phosphatidylethanolamine (14-methyl-hexadecanoyl, anteiso-C17) + 0.0085871 Phosphatidylethanolamine (15-methyl-hexadecanoyl, iso-C17) + 0.0085871 Phosphatidylglycerol (dioctadecanoyl, n-C18:0) + 0.0085871 Phosphatidylglycerol (14-methyl-hexadecanoyl, anteiso-C17) + 0.0085871 Phosphatidylglycerol (15-methyl-hexadecanoyl, iso-C17) + 0.17619 L-phenylalanine + 0.0079397 Protoheme + 0.16103 L-proline + Protein biosynthesis + 0.0079397 Putrescine + 0.0079397 Pyridoxal 5-phosphate + 0.0079397 Ubiquinone-8 + 0.0079397 Riboflavin + RNA transcription + 0.21675 L-serine + 0.0079397 Siroheme + 0.0079397 sulfate + 0.0079397 Spermidine + 0.0018061 Stearoyllipoteichoic acid (n=24), linked, unsubstituted + 0.0018061 Stearoyllipoteichoic acid (n=24), linked, N-acetyl-D-glucosamine + 0.0018061 Stearoyllipoteichoic acid (n=24), linked, D-alanine substituted + 0.0018061 Stearoyllipoteichoic acid (n=24), linked, glucose substituted + 0.0018061 minor teichoic acid (acetylgalactosamine glucose phosphate, n=30) + 0.0079397 5,6,7,8-Tetrahydrofolate + 0.0079397 Thiamine diphosphate + 0.18684 L-threonine + 0.054496 L-tryptophan + 0.11104 L-tyrosine + 0.0018061 Undecaprenyl diphosphate + 0.028225 UTP + 0.30772 L-valine + 0.0079397 Zinc => 0.0072242 Peptidoglycan polymer (n-1 subunits) + 41.257 ADP + 0.0079397 apoprotein + Produced biomass + 0.0079397 Cobinamide + 0.0079397 5,6-Dimethylbenzimidazole + 45.354 H2O + 41.2491 phosphate + 0.1849 Diphosphate  (cytosol)

Genes: TA89_RS00950, TA89_RS02440, TA89_RS17240